Pathway: Glycosphingolipid biosynthesis - lacto and neolacto series - Trachemys scripta elegans (red-eared slider)
KEGG pathway tst00601
Organism: Trachemys scripta elegans (red-eared slider) (Eukaryotes > Animals > Reptiles > Testudines)
Genes are placed on KEGG's reference pathway by orthology. The organism may not use every step.
Class: Metabolism > Glycan biosynthesis and metabolism

Glycosphingolipid biosynthesis, lacto-series, LacCer => Lc4Cer (module M00070, complete in this genome):
(1) Lactosylceramide => Lc3Cer. UDP-N-acetyl-D-glucosamine + Lactosylceramide <=> UDP + Lc3Cer (R05971, EC 2.4.1.206). Catalysed by beta-1,3-N-acetylglucosaminyltransferase 5: B3GNT5 (117882665).
(2) Lc3Cer => Lc4Cer. UDP-D-galactose + Lc3Cer <=> UDP + Lc4Cer (R06006, EC 2.4.1.86). Catalysed by beta-1,3-galactosyltransferase 5: B3GALT5 (117867747); beta-1,3-galactosyltransferase 1: B3GALT1 (117884753); beta-1,3-galactosyltransferase 2: B3GALT2 (117881756), 117882013.

Further reactions:
  Lc3Cer => Paragloboside. UDP-D-galactose + Lc3Cer <=> UDP + Paragloboside (R05977, EC 2.4.1.275, 2.4.1.-). Catalysed by beta-1,4-galactosyltransferase 1: B4GALT1 (117878876); beta-1,4-galactosyltransferase 2: B4GALT2 (117881649); beta-1,4-galactosyltransferase 3: B4GALT3 (117869500), 117870594, 117870597, 117886855; beta-1,4-galactosyltransferase 4: B4GALT4 (117886849).
  Lc4Cer => 3'-isoLM1. CMP-N-acetylneuraminate + Lc4Cer <=> CMP + 3'-isoLM1 (R06153, EC 2.4.3.6). Catalysed by N-acetyllactosaminide alpha-2,3-sialyltransferase (sialyltransferase 6): ST3GAL3 (117881994); beta-galactoside alpha-2,3-sialyltransferase (sialyltransferase 4C): ST3GAL4 (117868638).
  3'-isoLM1 => Fuc-3'-isoLM1. GDP-L-fucose + 3'-isoLM1 <=> GDP + Fuc-3'-isoLM1 (R06165, EC 2.4.1.65). Catalysed by galactoside 3(4)-fucosyltransferase 3: 117868969.
  Lc4Cer => Fuc-Lc4Cer. GDP-L-fucose + Lc4Cer <=> GDP + Fuc-Lc4Cer (R06155, EC 2.4.1.65). Catalysed by galactoside 3(4)-fucosyltransferase 3: 117868969.
  Lc4Cer => IV2Fuc-Lc4Cer. GDP-L-fucose + Lc4Cer <=> GDP + IV2Fuc-Lc4Cer (R06156, EC 2.4.1.69). Catalysed by galactoside 2-L-fucosyltransferase 1/2: 117888428, 117888432, 117888709, 117888950, 117888951.
  IV2Fuc-Lc4Cer => IV2Fuc,III4Fuc-Lc4Cer. GDP-L-fucose + IV2Fuc-Lc4Cer <=> GDP + IV2Fuc,III4Fuc-Lc4Cer (R06163, EC 2.4.1.65). Catalysed by galactoside 3(4)-fucosyltransferase 3: 117868969.
  IV2Fuc-Lc4Cer => Type IA glycolipid. UDP-N-acetyl-D-galactosamine + IV2Fuc-Lc4Cer <=> UDP + Type IA glycolipid (R06167, EC 2.4.1.40). Catalysed by histo-blood group ABO system transferase: 117885399.
  Type IA glycolipid => ALeb glycolipid. GDP-L-fucose + Type IA glycolipid <=> GDP + ALeb glycolipid (R06162, EC 2.4.1.65). Catalysed by galactoside 3(4)-fucosyltransferase 3: 117868969.
  IV2Fuc-Lc4Cer => Type IB glycolipid. UDP-D-galactose + IV2Fuc-Lc4Cer <=> UDP + Type IB glycolipid (R06168, EC 2.4.1.37). Catalysed by histo-blood group ABO system transferase: 117885399.
  Type IB glycolipid => BLeb glycolipid. GDP-L-fucose + Type IB glycolipid <=> GDP + BLeb glycolipid (R06164, EC 2.4.1.65). Catalysed by galactoside 3(4)-fucosyltransferase 3: 117868969.
  (Gal)3 (Glc)1 (GlcNAc)1 (Cer)1 => Type IB glycolipid. GDP-L-fucose + G00038 <=> GDP + Type IB glycolipid (R06170, EC 2.4.1.69). Catalysed by galactoside 2-L-fucosyltransferase 1/2: 117888428, 117888432, 117888709, 117888950, 117888951.
  Paragloboside => nLc5Cer. UDP-N-acetyl-D-glucosamine + Paragloboside <=> UDP + nLc5Cer (R05975, EC 2.4.1.149). Catalysed by N-acetyllactosaminide beta-1,3-N-acetylglucosaminyltransferase: B3GNT2 (117874250), 117880707; beta-1,3-N-acetylglucosaminyltransferase 3: B3GNT3 (117869061); beta-1,3-N-acetylglucosaminyltransferase 4: B3GNT4 (117888141).
  nLc5Cer => nLc6Cer. UDP-D-galactose + nLc5Cer <=> UDP + nLc6Cer (R06033, EC 2.4.1.-). Catalysed by beta-1,4-galactosyltransferase 1: B4GALT1; beta-1,4-galactosyltransferase 3: B4GALT3, 117870594, 117870597, 117886855; beta-1,4-galactosyltransferase 4: B4GALT4.
  nLc6Cer => nLc7Cer. UDP-N-acetyl-D-glucosamine + nLc6Cer <=> UDP + nLc7Cer (R05974, EC 2.4.1.149). Catalysed by N-acetyllactosaminide beta-1,3-N-acetylglucosaminyltransferase: B3GNT2, 117880707; beta-1,3-N-acetylglucosaminyltransferase 3: B3GNT3.
  nLc6Cer => VI2Fuc-nLc6. GDP-L-fucose + nLc6Cer <=> GDP + VI2Fuc-nLc6 (R06035, EC 2.4.1.69). Catalysed by galactoside 2-L-fucosyltransferase 1/2: 117888428, 117888432, 117888709, 117888950, 117888951.
  VI2Fuc-nLc6 => (Gal)3 (Glc)1 (GlcNAc)2 (LFuc)2 (Cer)1. GDP-L-fucose + VI2Fuc-nLc6 <=> GDP + G00081 (R06076, EC 2.4.1.152, 2.4.1.65). Catalysed by galactoside 3(4)-fucosyltransferase 3: 117868969; 4-galactosyl-N-acetylglucosaminide 3-alpha-L-fucosyltransferase: FUT9 (117875094); galactoside alpha-1,3-fucosyltransferase 4: FUT4 (117871204).
  (Gal)3 (Glc)1 (GlcNAc)2 (LFuc)2 (Cer)1 => Trifucosyl Lewis y. GDP-L-fucose + G00081 <=> GDP + Trifucosyl Lewis y (R06227, EC 2.4.1.152, 2.4.1.65, 2.4.1.-). Catalysed by galactoside 3(4)-fucosyltransferase 3: 117868969; 4-galactosyl-N-acetylglucosaminide 3-alpha-L-fucosyltransferase: FUT9; galactoside alpha-1,3-fucosyltransferase 4: FUT4.
  VI2Fuc-nLc6 => (Gal)4 (Glc)1 (GlcNAc)2 (LFuc)1 (Cer)1. UDP-D-galactose + VI2Fuc-nLc6 <=> UDP + G00083 (R06190, EC 2.4.1.37). Catalysed by histo-blood group ABO system transferase: 117885399.
  VI2Fuc-nLc6 => (Gal)3 (GalNAc)1 (Glc)1 (GlcNAc)2 (LFuc)1 (Cer)1. UDP-N-acetyl-D-galactosamine + VI2Fuc-nLc6 <=> UDP + G00072 (R06193, EC 2.4.1.40). Catalysed by histo-blood group ABO system transferase: 117885399.
  nLc6Cer => VI3NeuAc-nLc6Cer. CMP-N-acetylneuraminate + nLc6Cer <=> CMP + VI3NeuAc-nLc6Cer (R06037, EC 2.4.3.6). Catalysed by N-acetyllactosaminide alpha-2,3-sialyltransferase (sialyltransferase 10): ST3GAL6 (117887334).
  nLc6Cer => V3Fuc-nLc6Cer. GDP-L-fucose + nLc6Cer <=> GDP + V3Fuc-nLc6Cer (R06038, EC 2.4.1.152, 2.4.1.65, 2.4.1.-). Catalysed by galactoside 3(4)-fucosyltransferase 3: 117868969; 4-galactosyl-N-acetylglucosaminide 3-alpha-L-fucosyltransferase: FUT9; galactoside alpha-1,3-fucosyltransferase 4: FUT4.
  V3Fuc-nLc6Cer => V3Fuc,III3Fuc-nLc6Cer. GDP-L-fucose + V3Fuc-nLc6Cer <=> GDP + V3Fuc,III3Fuc-nLc6Cer (R06221, EC 2.4.1.152, 2.4.1.65, 2.4.1.-). Catalysed by galactoside 3(4)-fucosyltransferase 3: 117868969; 4-galactosyl-N-acetylglucosaminide 3-alpha-L-fucosyltransferase: FUT9; galactoside alpha-1,3-fucosyltransferase 4: FUT4.
  nLc6Cer => (Gal)3 (Glc)1 (GlcNAc)3 (Cer)1. UDP-N-acetyl-D-glucosamine + nLc6Cer <=> UDP + G00077 (R06189, EC 2.4.1.150). Catalysed by N-acetyllactosaminide beta-1,6-N-acetylglucosaminyltransferase: 117871622, 117873197.
  nLc6Cer => III3Fuc-nLc6Cer. GDP-L-fucose + nLc6Cer <=> GDP + III3Fuc-nLc6Cer (R06230, EC 2.4.1.152, 2.4.1.65, 2.4.1.-). Catalysed by galactoside 3(4)-fucosyltransferase 3: 117868969; 4-galactosyl-N-acetylglucosaminide 3-alpha-L-fucosyltransferase: FUT9; galactoside alpha-1,3-fucosyltransferase 4: FUT4.
  IV3Gala-nLc4-Cer => Type II B antigen. GDP-L-fucose + IV3Gala-nLc4-Cer <=> GDP + Type II B antigen (R06027, EC 2.4.1.-). Catalysed by galactoside 2-L-fucosyltransferase 1/2: 117888428, 117888432, 117888709, 117888950, 117888951.
  Type II B antigen => III3,IV2Fuca,IV3Gala-nLc4-Cer. Type II B antigen + GDP-L-fucose <=> III3,IV2Fuca,IV3Gala-nLc4-Cer + GDP (R13174, EC 2.4.1.65). Catalysed by galactoside 3(4)-fucosyltransferase 3: 117868969.
  Paragloboside => IV2Fuc-nLc4Cer. GDP-L-fucose + Paragloboside <=> GDP + IV2Fuc-nLc4Cer (R06024, EC 2.4.1.69). Catalysed by galactoside 2-L-fucosyltransferase 1/2: 117888428, 117888432, 117888709, 117888950, 117888951.
  IV2Fuc-nLc4Cer => Type II B antigen. UDP-D-galactose + IV2Fuc-nLc4Cer <=> UDP + Type II B antigen (R06029, EC 2.4.1.37). Catalysed by histo-blood group ABO system transferase: 117885399.
  IV2Fuc-nLc4Cer => III3,IV2Fuc-nLc4Cer. GDP-L-fucose + IV2Fuc-nLc4Cer <=> GDP + III3,IV2Fuc-nLc4Cer (R06095, EC 2.4.1.152, 2.4.1.65, 2.4.1.-). Catalysed by galactoside 3(4)-fucosyltransferase 3: 117868969; 4-galactosyl-N-acetylglucosaminide 3-alpha-L-fucosyltransferase: FUT9; galactoside alpha-1,3-fucosyltransferase 4: FUT4.
  IV2Fuc-nLc4Cer => Type II A antigen. UDP-N-acetyl-D-galactosamine + IV2Fuc-nLc4Cer <=> UDP + Type II A antigen (R06187, EC 2.4.1.40). Catalysed by histo-blood group ABO system transferase: 117885399.
  Type II A antigen => III3,IV2Fuca,IV3GalNAca-nLc4-Cer. Type II A antigen + GDP-L-fucose <=> III3,IV2Fuca,IV3GalNAca-nLc4-Cer + GDP (R13173, EC 2.4.1.65). Catalysed by galactoside 3(4)-fucosyltransferase 3: 117868969.
  Paragloboside => III3Fuc-nLc4Cer. GDP-L-fucose + Paragloboside <=> GDP + III3Fuc-nLc4Cer (R06025, EC 2.4.1.152, 2.4.1.65, 2.4.1.-). Catalysed by galactoside 3(4)-fucosyltransferase 3: 117868969; 4-galactosyl-N-acetylglucosaminide 3-alpha-L-fucosyltransferase: FUT9; galactoside alpha-1,3-fucosyltransferase 4: FUT4.
  Paragloboside => Sialyl-3-paragloboside. CMP-N-acetylneuraminate + Paragloboside <=> CMP + Sialyl-3-paragloboside (R06026, EC 2.4.3.6). Catalysed by N-acetyllactosaminide alpha-2,3-sialyltransferase (sialyltransferase 10): ST3GAL6.
  Sialyl-3-paragloboside => 3',8'-LD1. CMP-N-acetylneuraminate + Sialyl-3-paragloboside <=> CMP + 3',8'-LD1 (R06032, EC 2.4.3.8). Catalysed by alpha-N-acetylneuraminate alpha-2,8-sialyltransferase (sialyltransferase 8A): ST8SIA1 (117883367).
  Sialyl-3-paragloboside => IV3NeuAc,III3Fuc-nLc4Cer. GDP-L-fucose + Sialyl-3-paragloboside <=> GDP + IV3NeuAc,III3Fuc-nLc4Cer (R06075, EC 2.4.1.65, 2.4.1.-). Catalysed by galactoside 3(4)-fucosyltransferase 3: 117868969; galactoside alpha-1,3-fucosyltransferase 4: FUT4; galactoside alpha-1,3-fucosyltransferase 7: FUT7 (117867166).
  Paragloboside => IV4Gala-nLc4-Cer. UDP-D-galactose + Paragloboside <=> UDP + IV4Gala-nLc4-Cer (R11375, EC 2.4.1.228). Catalysed by lactosylceramide 4-alpha-galactosyltransferase: A4GALT (117883679).
  Paragloboside => PX2. UDP-N-acetyl-D-galactosamine + Paragloboside <=> UDP + PX2 (R11378, EC 2.4.1.79). Catalysed by galactosylgalactosylglucosylceramide beta-D-acetylgalactosaminyltransferase: B3GALNT1 (117882635).
  Gal-TypeIIA glycolipid => Type IIIH glycolipid. GDP-L-fucose + Gal-TypeIIA glycolipid <=> GDP + Type IIIH glycolipid (R06031, EC 2.4.1.69). Catalysed by galactoside 2-L-fucosyltransferase 1/2: 117888428, 117888432, 117888709, 117888950, 117888951.
  Type IIIH glycolipid => Type IIIA glycolipid. UDP-N-acetyl-D-galactosamine + Type IIIH glycolipid <=> UDP + Type IIIA glycolipid (R06197, EC 2.4.1.40). Catalysed by histo-blood group ABO system transferase: 117885399.
  nLc8Cer => (Gal)4 (Glc)1 (GlcNAc)3 (LFuc)1 (Cer)1. GDP-L-fucose + nLc8Cer <=> GDP + G00084 (R06039, EC 2.4.1.152, 2.4.1.65, 2.4.1.-). Catalysed by galactoside 3(4)-fucosyltransferase 3: 117868969; 4-galactosyl-N-acetylglucosaminide 3-alpha-L-fucosyltransferase: FUT9; galactoside alpha-1,3-fucosyltransferase 4: FUT4.
  (Gal)4 (Glc)1 (GlcNAc)3 (LFuc)1 (Cer)1 => (Gal)4 (Glc)1 (GlcNAc)3 (LFuc)2 (Cer)1. GDP-L-fucose + G00084 <=> GDP + G00085 (R06222, EC 2.4.1.152, 2.4.1.65, 2.4.1.-). Catalysed by galactoside 3(4)-fucosyltransferase 3: 117868969; 4-galactosyl-N-acetylglucosaminide 3-alpha-L-fucosyltransferase: FUT9; galactoside alpha-1,3-fucosyltransferase 4: FUT4.
  (Gal)4 (Glc)1 (GlcNAc)3 (LFuc)2 (Cer)1 => (Gal)4 (Glc)1 (GlcNAc)3 (LFuc)3 (Cer)1. GDP-L-fucose + G00085 <=> GDP + G00086 (R06224, EC 2.4.1.152, 2.4.1.65, 2.4.1.-). Catalysed by galactoside 3(4)-fucosyltransferase 3: 117868969; 4-galactosyl-N-acetylglucosaminide 3-alpha-L-fucosyltransferase: FUT9; galactoside alpha-1,3-fucosyltransferase 4: FUT4.
  (Gal)4 (GalNAc)1 (Glc)1 (GlcNAc)2 (LFuc)1 (Cer)1 => (Gal)4 (GalNAc)1 (Glc)1 (GlcNAc)2 (LFuc)2 (Cer)1. GDP-L-fucose + G00073 <=> GDP + G00074 (R06041, EC 2.4.1.69). Catalysed by galactoside 2-L-fucosyltransferase 1/2: 117888428, 117888432, 117888709, 117888950, 117888951.
  (Gal)4 (GalNAc)1 (Glc)1 (GlcNAc)2 (LFuc)2 (Cer)1 => Type IIIAb. UDP-N-acetyl-D-galactosamine + G00074 <=> UDP + Type IIIAb (R06191, EC 2.4.1.40). Catalysed by histo-blood group ABO system transferase: 117885399.
  GDP-L-fucose + iso-nLc8Cer <=> GDP + Monofucosyllactoisooctaosylceramide (R06085, EC 2.4.1.69). Catalysed by galactoside 2-L-fucosyltransferase 1/2: 117888428, 117888432, 117888709, 117888950, 117888951.
  GDP-L-fucose + Monofucosyllactoisooctaosylceramide <=> GDP + G00079 (R06086, EC 2.4.1.69). Catalysed by galactoside 2-L-fucosyltransferase 1/2: 117888428, 117888432, 117888709, 117888950, 117888951.
  GDP-L-fucose + iso-nLc8Cer <=> GDP + Monofucosyllactoisooctaosylceramide (R06089, EC 2.4.1.69). Catalysed by galactoside 2-L-fucosyltransferase 1/2: 117888428, 117888432, 117888709, 117888950, 117888951.
  GDP-L-fucose + Monofucosyllactoisooctaosylceramide <=> GDP + G00079 (R06090, EC 2.4.1.69). Catalysed by galactoside 2-L-fucosyltransferase 1/2: 117888428, 117888432, 117888709, 117888950, 117888951.

Modules complete in this genome:
  Glycosphingolipid biosynthesis, lacto-series, LacCer => Lc4Cer (M00070)
  Glycosphingolipid biosynthesis, neolacto-series, LacCer => nLc4Cer (M00071)
